Organism: Glycine max
Source: MapMan bin assignment (PLAZA 5.0)

Genes assigned to this bin (2):
- LOC100779193 (tRNA modification GTPase MnmE)
- LOC100818096 (tRNA modification GTPase MnmE)

MapMan bin: RNA processing > organelle machinery > RNA modification > tRNA modification > GTPase (TrmE)
Identifier: 16.11.3.1.2
Parent bin: RNA processing > organelle machinery > RNA modification > tRNA modification
